A KEGG organism pathway
Organism: Corynebacterium flavescens (Prokaryotes > Bacteria > Actinomycetota > Corynebacterium)
Genes are placed on KEGG's reference pathway by orthology. The organism may not use every step.

[Genes]
- CFLV_02335: preprotein translocase subunit SecY [K03076]
- CFLV_01985: preprotein translocase subunit SecE [K03073]
- CFLV_06635: preprotein translocase subunit SecG [K03075]
- CFLV_06950: preprotein translocase subunit SecF [K03074]
- CFLV_12085: preprotein translocase [K03217]
- CFLV_12870: preprotein translocase subunit YidC [K03217]
- secA (CFLV_06160): preprotein translocase subunit SecA [K03070; EC 7.4.2.8]
- CFLV_03475: preprotein translocase subunit SecA [K03070; EC 7.4.2.8]
- CFLV_07840: signal recognition particle [K03106; EC 3.6.5.4]
- CFLV_07890: cell division protein FtsY [K03110]
- CFLV_06325: prohead protease [K03116]
- CFLV_04880: hypothetical protein [K03117]
- CFLV_06320: preprotein translocase subunit TatC [K03118]
- CFLV_07790: signal peptidase [K03100; EC 3.4.21.89]
- CFLV_07795: signal peptidase [K03100; EC 3.4.21.89]
- CFLV_08145: peptidase A8 [K03101; EC 3.4.23.36]

Name of this pathway: Protein export - Corynebacterium flavescens
KEGG pathway cfc03060
Class: Genetic Information Processing > Folding, sorting and degradation
